A KEGG organism pathway
Organism: Dipodomys merriami (Merriam's kangaroo rat) (Eukaryotes > Animals > Mammals > Rodents)
Projected from a reference pathway through KEGG orthologs, so not all of it need apply to this organism.
Only part of this genome's gene assignments is listed here.

Reaction sequence 1 (genes listed for only part of it)
(1) UDP-glucose <=> UDP-glucuronate. UDP-glucose + H2O + 2 NAD+ <=> UDP-glucuronate + 2 NADH + 2 H+ (R00286, EC 1.1.1.22). Catalysed by UDPglucose 6-dehydrogenase: Ugdh (138821090).
(2) UDP-glucuronate <=> beta-D-Glucuronoside. UDP-glucuronate + ROH <=> UDP + beta-D-Glucuronoside (R01383, EC 2.4.1.17). Catalysed by glucuronosyltransferase: 138820565, 138820870, 138820876, 138821019.
(3) beta-D-Glucuronoside => D-Glucuronate. H2O + beta-D-Glucuronoside <=> D-Glucuronate + Alcohol (R01478, EC 3.2.1.31). Catalysed by beta-glucuronidase: Gusb (138836922); klotho: Kl (138814110).
(4) D-Glucuronate <=> L-Gulonate. L-Gulonate + NADP+ <=> D-Glucuronate + NADPH + H+ (R01481, EC 1.1.1.2). Catalysed by alcohol dehydrogenase (NADP+): Akr1a1 (138803399), 138823617.
(5) L-Gulonate <=> 3-Dehydro-L-gulonate. L-Gulonate + NAD+ <=> 3-Dehydro-L-gulonate + NADH + H+ (R02640, EC 1.1.1.45). Catalysed by L-gulonate 3-dehydrogenase: Cryl1 (138814194).
(6) 3-Dehydro-L-gulonate <=> L-Xylulose. Reaction R01905.
(7) L-Xylulose <=> Xylitol. Xylitol + NADP+ <=> L-Xylulose + NADPH + H+ (R01904, EC 1.1.1.10). Catalysed by L-xylulose reductase: Dcxr (138833270).
(8) Xylitol <=> D-Xylulose. Reaction R01896.
(9) D-Xylulose <=> D-Xylulose 5-phosphate. ATP + D-Xylulose <=> ADP + D-Xylulose 5-phosphate (R01639, EC 2.7.1.17). Catalysed by xylulokinase: Xylb (138841651).

Further reactions
  D-Glucose 1-phosphate => UDP-glucose. UTP + D-Glucose 1-phosphate <=> Diphosphate + UDP-glucose (R00289, EC 2.7.7.9). Catalysed by UTP--glucose-1-phosphate uridylyltransferase: 138815256, 138839050.
  Xylitol <=> D-Xylose. Xylitol + NADP+ <=> D-Xylose + NADPH + H+ (R01431, EC 1.1.1.21). Catalysed by aldehyde reductase: Akr1b1 (138809809).
  D-Xylose => D-Xylonolactone. D-Xylose + NADP+ <=> D-Xylonolactone + NADPH + H+ (R01430, EC 1.1.1.179). Catalysed by dihydrodiol dehydrogenase / D-xylose 1-dehydrogenase (NADP): Dhdh (138812815).
  D-Ribulose 5-phosphate <=> D-Xylulose 5-phosphate (R01529, EC 5.1.3.1). Catalysed by ribulose-phosphate 3-epimerase: Rpe (138824224).
  D-Ribulose <=> D-Ribulose 5-phosphate. ATP + D-Ribulose <=> ADP + D-Ribulose 5-phosphate (R01526, EC 2.7.1.47). Catalysed by D-ribulokinase: Fggy (138803316).
  L-Arabitol <=> L-Arabinose. L-Arabitol + NAD+ <=> L-Arabinose + NADH + H+ (R01758, EC 1.1.1.21). Catalysed by aldehyde reductase: Akr1b1.
  L-Arabitol <=> L-Arabinose. L-Arabitol + NADP+ <=> L-Arabinose + NADPH + H+ (R01759, EC 1.1.1.21). Catalysed by aldehyde reductase: Akr1b1.
  D-Ribitol 5-phosphate <=> CDP-ribitol. CTP + D-Ribitol 5-phosphate <=> Diphosphate + CDP-ribitol (R02921, EC 2.7.7.40). Catalysed by D-ribitol-5-phosphate cytidylyltransferase: Crppa (138809537).

This pathway is Pentose and glucuronate interconversions - Dipodomys merriami (Merriam's kangaroo rat).
KEGG pathway dmer00040
Class: Metabolism > Carbohydrate metabolism

Modules complete in this genome
  Ascorbate biosynthesis, animals, glucose-1P => ascorbate (M00129)
  Glucuronate pathway (uronate pathway) (M00014)
